Organism: Methanolobus zinderi DSM 21339, genome GCF_013388255.1 (Euryarchaeota); 1 of 5 orthologous groups of one pathway present.

- Lpd, Dihydrolipoyl dehydrogenase (COG1249; EC 1.8.1.4): HWN40_RS10845 (WP_176965745.1, 450 aa), HWN40_RS13065 (WP_176966140.1, 475 aa)
  N(6)-[(R)-dihydrolipoyl]-L-lysyl-[protein] + NAD(+) = N(6)-[(R)-lipoyl]-L-lysyl-[protein] + NADH + H(+)
Not found in this genome: GcvP1 (COG0403), GcvP2 (COG1003), GcvT (COG0404), GcvH (COG0509)

Pathway or system: Glycine cleavage.
